# Marbach-Rustad progeroid syndrome

Organism: Mus musculus
Source: Rat Genome Database disease ontology annotations
Evidence codes: ISO sequence orthology

This disease is characterized by progeroid appearance with little subcutaneous fat and triangular facies, growth retardation with short stature, hypoplastic mandible crowded with unerupted supernumerary teeth, and cerebellar intention tremor.

Genes annotated directly (1):
- Lemd2 (LEM domain containing 2): ISO from OMIM; ISO from ClinVar PMID:25741868

Identifier: DOID:9009262
Synonyms: MARUPS
Parent terms: is a progeroid syndrome; is a Facies; is a Growth Disorders
